Polycomb repressive complex - Trichophyton verrucosum
KEGG pathway tve03083
Organism: Trichophyton verrucosum (Eukaryotes > Fungi > Ascomycetes > Eurotiomycetes)
Projected from a reference pathway through KEGG orthologs, so not all of it need apply to this organism.
Class: Genetic Information Processing > Chromosome

[Genes]
TRV_05960: hypothetical protein [K10752]
TRV_06674: PHD finger and JmjC domain protein, putative [K10276; EC 1.14.11.27]
TRV_03348: hypothetical protein [K03094]
TRV_05973: hypothetical protein [K11838; EC 3.4.19.12]
TRV_08049: hypothetical protein [K11838; EC 3.4.19.12]
TRV_01609: hypothetical protein [K03115]
TRV_05447: hypothetical protein [K03115]
TRV_04261: hypothetical protein [K11805]
TRV_03231: hypothetical protein [K14827]
TRV_04096: hypothetical protein [K14963]
TRV_06317: hypothetical protein [K06067; EC 3.5.1.98]
